A KEGG organism pathway
Organism: Desulfovectis peckii JCM 17209
Projected from a reference pathway through KEGG orthologs, so not all of it need apply to this organism.
Only part of this genome's gene assignments is listed here.

## Reactions
* (2S,4S)-4-Hydroxy-2,3,4,5-tetrahydrodipicolinate => 2,3,4,5-Tetrahydrodipicolinate. 2,3,4,5-Tetrahydrodipicolinate + NAD+ + H2O <=> (2S,4S)-4-Hydroxy-2,3,4,5-tetrahydrodipicolinate + NADH + H+ (R04198, EC 1.17.1.8). Catalysed by 4-hydroxy-tetrahydrodipicolinate reductase: dapB (JCM17209_11800).
* (2S,4S)-4-Hydroxy-2,3,4,5-tetrahydrodipicolinate => 2,3,4,5-Tetrahydrodipicolinate. 2,3,4,5-Tetrahydrodipicolinate + NADP+ + H2O <=> (2S,4S)-4-Hydroxy-2,3,4,5-tetrahydrodipicolinate + NADPH + H+ (R04199, EC 1.17.1.8). Catalysed by 4-hydroxy-tetrahydrodipicolinate reductase: dapB.

Name of this pathway: Lysine biosynthesis - Desulfovectis peckii JCM 17209
KEGG pathway dpk00300
Class: Metabolism > Amino acid metabolism
